# Chromatin organisation > post-translational histone modification > histone lysine methylation > class-I histone methyltransferase activities > PRC2 histone methylation complex > associated protein factors > chromatin-silencing modulator (BLI)

Organism: Aegilops tauschii
Source: MapMan bin assignment (PLAZA 5.0)

Genes assigned to this bin (1):
- AET3Gv20932200

Identifier: 12.3.3.2.1.2.3
Parent bin: Chromatin organisation > post-translational histone modification > histone lysine methylation > class-I histone methyltransferase activities > PRC2 histone methylation complex > associated protein factors
